Protein translocation > chloroplast
Zostera marina, MapMan bin assignment (PLAZA 5.0)

Identifier: 23.1
Parent bin: Protein translocation
Child terms with annotated genes: Protein translocation > chloroplast > outer envelope insertion system (2); Protein translocation > chloroplast > outer envelope TOC translocation system (9); Protein translocation > chloroplast > inner envelope TIC translocation system (16); Protein translocation > chloroplast > inner envelope Sec2 post-import insertion system (3); Protein translocation > chloroplast > thylakoid membrane Sec1 translocation system (4); Protein translocation > chloroplast > thylakoid membrane Tat translocation system (4); Protein translocation > chloroplast > thylakoid membrane SRP insertion system (8)

Protein translocation > chloroplast > outer envelope insertion system (2):
- Zosma02g23140
- Zosma01g37610

Protein translocation > chloroplast > outer envelope TOC translocation system (9):
Zosma01g33500, Zosma03g37100, Zosma04g10780, Zosma03g28520, Zosma02g00430, Zosma189g00020, Zosma06g21550, Zosma02g06520, Zosma03g06520

Protein translocation > chloroplast > inner envelope TIC translocation system (16):
- Zosma01g34090
- Zosma01g42320
- Zosma02g18630
- Zosma03g04080
- Zosma03g06200
- Zosma03g06230
- Zosma03g20020
- Zosma03g28210
- Zosma04g14490
- Zosma04g16980
- Zosma05g07250
- Zosma06g00670
- Zosma06g17180
- Zosma06g22830
- Zosma480g00020
- Zosma480g00030

Protein translocation > chloroplast > inner envelope Sec2 post-import insertion system (3):
Zosma01g20570 Zosma04g14420 Zosma06g28380

Protein translocation > chloroplast > thylakoid membrane Sec1 translocation system (4):
Zosma03g36860 Zosma01g00500 Zosma05g26970 Zosma03g36910

Protein translocation > chloroplast > thylakoid membrane Tat translocation system (4):
Zosma03g01760, Zosma04g00110, Zosma04g19260, Zosma05g17290

Protein translocation > chloroplast > thylakoid membrane SRP insertion system (8):
- Zosma05g29740
- Zosma07g00410
- Zosma05g31810
- Zosma01g34470
- Zosma05g33990
- Zosma05g17750
- Zosma01g16500
- Zosma01g33780
